# Porphyrin metabolism - Helicobacter suis
KEGG pathway hsh00860
Organism: Helicobacter suis (Prokaryotes > Bacteria > Campylobacterota > Helicobacter)
The steps and any description are KEGG's general ones. This genome's genes are matched to them by orthology.
Class: Metabolism > Metabolism of cofactors and vitamins

## Heme biosynthesis, plants and bacteria, glutamate => heme (module M00121, complete in this genome)
1) L-Glutamate => L-Glutamyl-tRNA(Glu). tRNA(Glu) + L-Glutamate + ATP <=> L-Glutamyl-tRNA(Glu) + Diphosphate + AMP (R05578, EC 6.1.1.17). Catalysed by glutamyl-tRNA synthetase: gltX1 (NHP194022_09740), gltX2 (NHP194022_13660).
2) L-Glutamyl-tRNA(Glu) => (S)-4-Amino-5-oxopentanoate. L-Glutamyl-tRNA(Glu) + NADPH + H+ <=> (S)-4-Amino-5-oxopentanoate + tRNA(Glu) + NADP+ (R04109, EC 1.2.1.70). Catalysed by glutamyl-tRNA reductase: hemA (NHP194022_13330).
3) (S)-4-Amino-5-oxopentanoate => 5-Aminolevulinate. 5-Aminolevulinate <=> (S)-4-Amino-5-oxopentanoate (R02272, EC 5.4.3.8). Catalysed by glutamate-1-semialdehyde 2,1-aminomutase: hemL (NHP194022_01250).
4) 5-Aminolevulinate => Porphobilinogen. 2 5-Aminolevulinate <=> Porphobilinogen + 2 H2O (R00036, EC 4.2.1.24). Catalysed by porphobilinogen synthase: hemB (NHP194022_01710).
5) Porphobilinogen => Hydroxymethylbilane. 4 Porphobilinogen + H2O <=> Hydroxymethylbilane + 4 Ammonia (R00084, EC 2.5.1.61). Catalysed by hydroxymethylbilane synthase: hemC (NHP194022_13300).
6) Hydroxymethylbilane => Uroporphyrinogen III. Hydroxymethylbilane <=> Uroporphyrinogen III + H2O (R03165, EC 4.2.1.75). Catalysed by uroporphyrinogen-III synthase: NHP194022_11870.
7) Uroporphyrinogen III => Coproporphyrinogen III. Uroporphyrinogen III <=> Coproporphyrinogen III + 4 CO2 (R03197, EC 4.1.1.37). Catalysed by uroporphyrinogen decarboxylase: hemE (NHP194022_01870).
8) Coproporphyrinogen III => Protoporphyrinogen IX. Coproporphyrinogen III + 2 S-Adenosyl-L-methionine <=> Protoporphyrinogen IX + 2 CO2 + 2 L-Methionine + 2 5'-Deoxyadenosine (R06895, EC 1.3.98.3). Catalysed by oxygen-independent coproporphyrinogen III oxidase: hemN_2 (NHP194022_10100).
9) Protoporphyrinogen IX => Protoporphyrin. Protoporphyrinogen IX + 3 Acceptor <=> Protoporphyrin + 3 Reduced acceptor (R12605, EC 1.3.99.-). Catalysed by protoporphyrinogen IX oxidase: hemJ (NHP194022_10470).
10) Protoporphyrin => Heme. Protoporphyrin + Fe2+ <=> Heme + 2 H+ (R00310, EC 4.98.1.1). Catalysed by protoporphyrin/coproporphyrin ferrochelatase: hemH (NHP194022_12450).

## Further reactions
- Coproporphyrin III => Fe-coproporphyrin III. Fe-coproporphyrin III + 2 H+ <=> Coproporphyrin III + Fe2+ (R11329, EC 4.99.1.9). Catalysed by protoporphyrin/coproporphyrin ferrochelatase: hemH.
- Uroporphyrinogen I => Coproporphyrinogen I. Uroporphyrinogen I <=> Coproporphyrinogen I + 4 CO2 (R04972, EC 4.1.1.37). Catalysed by uroporphyrinogen decarboxylase: hemE.
- Heme => Biliverdin-IX-delta + Fe2+. Heme + 3 Reduced acceptor + 3 Oxygen <=> Biliverdin-IX-delta + CO + Fe2+ + 3 Acceptor + 3 H2O (R11816, EC 1.14.99.58). Catalysed by heme oxygenase (biliverdin-IX-beta and delta-forming): hugZ (NHP194022_07410).
- Heme => Biliverdin-IX-beta + Fe2+. Heme + 3 Reduced acceptor + 3 Oxygen <=> Biliverdin-IX-beta + CO + Fe2+ + 3 Acceptor + 3 H2O (R11817, EC 1.14.99.58). Catalysed by heme oxygenase (biliverdin-IX-beta and delta-forming): hugZ.

## Modules complete in this genome
- Heme biosynthesis, plants and bacteria, glutamate => heme (M00121)
